Transport, Outer Membrane Porin in Rhodobacter sphaeroides 2 4 1 2 4 1 ATCC BAA 808
Subsystem of EMBL GEMs Rhodobacter sphaeroides 2 4 1 2 4 1 ATCC BAA 808, a genome-scale metabolic model of Rhodobacter sphaeroides 2 4 1 2 4 1 ATCC BAA 808. It holds 79 reactions and 4 genes.
The model file names no subsystems; reactions are grouped by the subsystem or pathway that their identifiers have in BiGG, VMH, KEGG or MetaCyc, so a group may be only a fragment of its pathway.

reaction | equation | compartment | EC | gene rule | PMID
23CAMPtex: 23cAMP transport via diffusion (extracellular to periplasm) | 2',3'-Cyclic AMP [extracellular space] <=> 2',3'-Cyclic AMP [periplasm] | several | - | - | -
23CCMPtex: 23cCMP transport via diffusion (extracellular to periplasm) | 2',3'-Cyclic CMP [extracellular space] <=> 2',3'-Cyclic CMP [periplasm] | several | - | - | -
23CGMPtex: 23cGMP transport via diffusion (extracellular to periplasm) | 2',3'-Cyclic GMP [extracellular space] <=> 2',3'-Cyclic GMP [periplasm] | several | - | - | -
23CUMPtex: 23cUMP transport via diffusion (extracellular to periplasm) | 2',3'-Cyclic UMP [extracellular space] <=> 2',3'-Cyclic UMP [periplasm] | several | - | - | -
3hoxpactex: 3 hydroxyphenylacetic acid transport via diffusion extracellular to periplasm | 3 Hydroxyphenylacetic acid [extracellular space] <=> 3 Hydroxyphenylacetic acid [periplasm] | several | - | YP_354327.1 | -
ACtex: Acetate transport via diffusion (extracellular to periplasm) | Acetate [extracellular space] <=> Acetate [periplasm] | several | - | YP_354009.1 or YP_354093.1 | -
AGMtex: Agmatine transport via diffusion (extracellular to periplasm) | Agmatine [extracellular space] <=> Agmatine [periplasm] | several | - | - | -
ANHGMtex: GlcNAc-anhMurNAc transport via diffusion (extracellular to periplasm) | N-Acetyl-D-glucosamine(anhydrous)N-Acetylmuramic acid [extracellular space] <=> N-Acetyl-D-glucosamine(anhydrous)N-Acetylmuramic acid [periplasm] | several | - | - | -
ASNtex: L-asparagine transport via diffusion (extracellular to periplasm) | L-Asparagine [extracellular space] <=> L-Asparagine [periplasm] | several | - | - | -
ASO3tex: Arsenite transport via diffusion (extracellular to periplasm) | Arsenite [extracellular space] <=> Arsenite [periplasm] | several | - | - | -
BUTtex: Butyrate transport via diffusion (extracellular to periplasm) | Butyrate (n-C4:0) [extracellular space] <=> Butyrate (n-C4:0) [periplasm] | several | - | YP_354009.1 or YP_354093.1 | -
CA2tex: Calcium (Ca+2) transport via diffusion (extracellular to periplasm) | Calcium [extracellular space] <=> Calcium [periplasm] | several | 3.6.3.8 | YP_354009.1 or YP_354093.1 | -
CD2tex: Cadmium (Cd+2) transport via diffusion (extracellular to periplasm) | Cadmium [extracellular space] <=> Cadmium [periplasm] | several | - | YP_354009.1 or YP_354093.1 | -
CGLYtex: L-Cysteinylglycine transport via diffusion (extracellular to periplasm) | Cys-Gly [extracellular space] <=> Cys-Gly [periplasm] | several | - | - | -
CLtex: Chloride (Cl-1) transport via diffusion (extracellular to periplasm) | Chloride [extracellular space] <=> Chloride [periplasm] | several | - | YP_354009.1 or YP_354093.1 | -
CO2tex: CO2 transport via diffusion (extracellular to periplasm) | CO2 [extracellular space] <=> CO2 [periplasm] | several | - | YP_354009.1 or YP_354093.1 | -
COBALT2tex: Cobalt (Co+2) transport via diffusion (extracellular to periplasm) | Co2+ [extracellular space] <=> Co2+ [periplasm] | several | - | YP_354009.1 or YP_354093.1 | -
CU2tex: Copper (Cu+2) transport via diffusion (extracellular to periplasm) | Cu2+ [extracellular space] <=> Cu2+ [periplasm] | several | - | YP_354009.1 or YP_354093.1 | -
CYStex: L-cysteine transport via diffusion (extracellular to periplasm) | L-Cysteine [extracellular space] <=> L-Cysteine [periplasm] | several | - | - | -
CYTDtex: Cytidine transport via diffusion (extracellular to periplasm) | Cytidine [extracellular space] <=> Cytidine [periplasm] | several | - | - | -
DARBtex: D-arabinose transport via diffusion (extracellular to periplasm) | D Arabinose [extracellular space] <=> D Arabinose [periplasm] | several | - | YP_354327.1 | -
DCAtex: Decanoate transport via diffusion (extracellular to periplasm) | Decanoate (n-C10:0) [extracellular space] <=> Decanoate (n-C10:0) [periplasm] | several | - | - | -
ETOHtex: Ethanol transport via diffusion (extracellular to periplasm) | Ethanol [extracellular space] <=> Ethanol [periplasm] | several | - | YP_354009.1 or YP_354093.1 | -
FE2tex: Iron (II) transport via diffusion (extracellular to periplasm) | Fe2+ [extracellular space] <=> Fe2+ [periplasm] | several | - | YP_354009.1 or YP_354093.1 | -
FE3tex: Iron (III) transport via diffusion (extracellular to periplasm) | Fe3+ [extracellular space] <=> Fe3+ [periplasm] | several | - | YP_354009.1 or YP_354093.1 | -
G3PCtex: Glycero-3-phosphocholine transport via diffusion (extracellular to periplasm) | Sn-Glycero-3-phosphocholine [extracellular space] <=> Sn-Glycero-3-phosphocholine [periplasm] | several | - | - | -
G3PItex: Glycero-3-phospho-1-inositol transport via diffusion (extracellular to periplasm) | Sn-Glycero-3-phospho-1-inositol [extracellular space] <=> Sn-Glycero-3-phospho-1-inositol [periplasm] | several | - | - | -
G3PStex: Glycerophosphserine transport via diffusion (extracellular to periplasm) | Glycerophosphoserine [extracellular space] <=> Glycerophosphoserine [periplasm] | several | - | - | -
GALBDtex: Beta D-galactose transport via diffusion (extracellular to periplasm) | Beta D-Galactose [extracellular space] <=> Beta D-Galactose [periplasm] | several | - | - | -
GALtex: D-galactose transport via diffusion (extracellular to periplasm) | D-Galactose [extracellular space] <=> D-Galactose [periplasm] | several | - | - | -
GALURtex: D-galacturonate transport via diffusion (extracellular to periplasm) | D-Galacturonate [extracellular space] <=> D-Galacturonate [periplasm] | several | - | YP_354009.1 or YP_354093.1 | -
GLCtex: Glucose transport via diffusion (extracellular to periplasm) | D-Glucose [extracellular space] <=> D-Glucose [periplasm] | several | - | - | -
GLCURtex: D-glucuronat transport via diffusion (extracellular to periplasm) | D-Glucuronate [extracellular space] <=> D-Glucuronate [periplasm] | several | - | YP_354009.1 or YP_354093.1 | -
GLNtex: L-glutamine transport via diffusion (extracellular to periplasm) | L-Glutamine [extracellular space] <=> L-Glutamine [periplasm] | several | - | - | -
GLYBtex: Glycine betaine transport via diffusion (extracellular to periplasm) | Glycine betaine [extracellular space] <=> Glycine betaine [periplasm] | several | - | - | -
GLYC2Ptex: Glycerol-2-phosphate transport via diffusion (extracellular to periplasm) | Glycerol 2-phosphate [extracellular space] <=> Glycerol 2-phosphate [periplasm] | several | - | - | -
GLYCLTtex: Glycolate transport via diffusion (extracellular to periplasm) | Glycolate [extracellular space] <=> Glycolate [periplasm] | several | - | - | -
GLYCtex: Glycerol transport via diffusion (extracellular to periplasm) | Glycerol [extracellular space] <=> Glycerol [periplasm] | several | - | YP_354009.1 or YP_354093.1 | -
GLYtex: Glycine transport via diffusion (extracellular to periplasm) | Glycine [extracellular space] <=> Glycine [periplasm] | several | - | - | -
GTHRDtex: Glutathione transport via diffusion (extracellular to periplasm) | Reduced glutathione [extracellular space] <=> Reduced glutathione [periplasm] | several | - | - | -
H2Otex: H2O transport via diffusion (extracellular to periplasm) | H2O [extracellular space] <=> H2O [periplasm] | several | - | YP_354009.1 or YP_354093.1 or YP_354118.1 (can also be spontaneous) | -
H2tex: Hydrogen transport via diffusion (extracellular to periplasm) | H2 [extracellular space] <=> H2 [periplasm] | several | - | YP_354009.1 or YP_354093.1 | -
HG2tex: Mercury (Hg+2) transport via diffusion (extracellular to periplasm) | Hg2+ [extracellular space] <=> Hg2+ [periplasm] | several | - | - | -
HIStex: L-histidine transport via diffusion (extracellular to periplasm) | L-Histidine [extracellular space] <=> L-Histidine [periplasm] | several | - | - | -
Htex: Proton transport via diffusion (extracellular to periplasm) | H+ [extracellular space] <=> H+ [periplasm] | several | - | YP_354009.1 or YP_354093.1 | -
HXAtex: Hexanoate transport via diffusion (extracellular to periplasm) | Hexanoate (n-C6:0) [extracellular space] <=> Hexanoate (n-C6:0) [periplasm] | several | - | - | -
HYXNtex: Hypoxanthine transport via diffusion (extracellular to periplasm) | Hypoxanthine [extracellular space] <=> Hypoxanthine [periplasm] | several | - | YP_354009.1 or YP_354093.1 | -
ILEtex: L-isoleucine transport via diffusion (extracellular to periplasm) | L-Isoleucine [extracellular space] <=> L-Isoleucine [periplasm] | several | - | YP_354009.1 or YP_354093.1 | -
Ktex: Potassium transport via diffusion (extracellular to periplasm) | Potassium [extracellular space] <=> Potassium [periplasm] | several | - | YP_354009.1 or YP_354093.1 | -
LEUtex: L-leucine transport via diffusion (extracellular to periplasm) | L-Leucine [extracellular space] <=> L-Leucine [periplasm] | several | - | YP_354009.1 or YP_354093.1 | -
LYStex: L-lysine transport via diffusion (extracellular to periplasm) | L-Lysine [extracellular space] <=> L-Lysine [periplasm] | several | - | YP_354009.1 or YP_354093.1 | -
MEOHtex: Methanol transport via diffusion (extracellular to periplasm) | Methanol [extracellular space] <=> Methanol [periplasm] | several | - | YP_354009.1 or YP_354093.1 | -
METtex: L-methionine transport via diffusion (extracellular to periplasm) | L-Methionine [extracellular space] <=> L-Methionine [periplasm] | several | - | - | -
MG2tex: Magnesium (Mg+2) transport via diffusion (extracellular to periplasm) | Magnesium [extracellular space] <=> Magnesium [periplasm] | several | - | YP_354009.1 or YP_354093.1 | -
MNtex: Manganese (Mn+2) transport via diffusion (extracellular to periplasm) | Mn2+ [extracellular space] <=> Mn2+ [periplasm] | several | - | YP_354009.1 or YP_354093.1 | -
MOBDtex: Molybdate transport via diffusion (extracellular to periplasm) | Molybdate [extracellular space] <=> Molybdate [periplasm] | several | - | YP_354009.1 or YP_354093.1 | -
NAtex: Sodium transport via diffusion (extracellular to periplasm) | Sodium [extracellular space] <=> Sodium [periplasm] | several | - | YP_354009.1 or YP_354093.1 | -
NH4tex: Ammonia transport via diffusion (extracellular to periplasm) | Ammonium [extracellular space] <=> Ammonium [periplasm] | several | - | YP_354009.1 or YP_354093.1 (can also be spontaneous) | -
NI2tex: Nickel transport via diffusion (extracellular to periplasm) | Nickel [extracellular space] <=> Nickel [periplasm] | several | - | YP_354009.1 or YP_354093.1 | -
NO2tex: Nitrite transport via diffusion (extracellular to periplasm) | Nitrite [extracellular space] <=> Nitrite [periplasm] | several | - | YP_354009.1 or YP_354093.1 | -
NO3tex: Nitrate transport via diffusion (extracellular to periplasm) | Nitrate [extracellular space] <=> Nitrate [periplasm] | several | - | YP_354009.1 or YP_354093.1 | -
OCTAtex: Octanoate transport via diffusion (extracellular to periplasm) | Octanoate (n-C8:0) [extracellular space] <=> Octanoate (n-C8:0) [periplasm] | several | - | - | -
ORNtex: Ornithine transport via diffusion (extracellular to periplasm) | Ornithine [extracellular space] <=> Ornithine [periplasm] | several | - | - | -
PItex: Phosphate transport via diffusion (extracellular to periplasm) | Phosphate [extracellular space] <=> Phosphate [periplasm] | several | - | YP_354009.1 or YP_354093.1 | -
PPAtex: Propionate transport via diffusion | Propionate (n-C3:0) [extracellular space] <=> Propionate (n-C3:0) [periplasm] | several | - | YP_354009.1 or YP_354093.1 | -
PROGLYtex: L-Prolinylglycine transport via diffusion (extracellular to periplasm) | L-Prolinylglycine [extracellular space] <=> L-Prolinylglycine [periplasm] | several | - | - | -
PSCLYStex: Psicoselysine transporter via diffusion (extracellular) | Psicoselysine [extracellular space] <=> Psicoselysine [periplasm] | several | - | - | -
PTRCtex: Putrescine transport via diffusion (extracellular to periplasm) | Putrescine [extracellular space] <=> Putrescine [periplasm] | several | - | - | -
PYRtex: Pyruvate transport via diffusion (extracellular to periplasm) | Pyruvate [extracellular space] <=> Pyruvate [periplasm] | several | - | YP_354009.1 or YP_354093.1 | -
RIBtex: Ribose transport via diffusion (extracellular to periplasm) | D-Ribose [extracellular space] <=> D-Ribose [periplasm] | several | - | - | -
SERtex: L-serine transport via diffusion (extracellular to periplasm) | L-Serine [extracellular space] <=> L-Serine [periplasm] | several | - | - | -
SO3tex: Sulfite transport via diffusion (extracellular to periplasm) | Sulfite [extracellular space] <=> Sulfite [periplasm] | several | - | YP_354009.1 or YP_354093.1 | -
SO4tex: Sulfate transport via diffusion (extracellular to periplasm) | Sulfate [extracellular space] <=> Sulfate [periplasm] | several | - | YP_354009.1 or YP_354093.1 | -
TMAOtex: Trimethylamine N-oxide transport via diffusion (extracellular to periplasm) | Trimethylamine N-oxide [extracellular space] <=> Trimethylamine N-oxide [periplasm] | several | - | - | -
TMAtex: Trimethylamine transport via diffusion (extracellular to periplasm) | Trimethylamine [extracellular space] <=> Trimethylamine [periplasm] | several | - | - | -
TSULtex: Thiosulfate transport via diffusion (extracellular to periplasm) | Thiosulfate [extracellular space] <=> Thiosulfate [periplasm] | several | - | YP_354009.1 or YP_354093.1 | -
UREAtex: Urea transport via diffusion (extracellular to periplasm) | Urea [extracellular space] <=> Urea [periplasm] | several | - | - | -
VALtex: L-valine transport via diffusion (extracellular to periplasm) | L-Valine [extracellular space] <=> L-Valine [periplasm] | several | - | YP_354009.1 or YP_354093.1 | -
Zn2tex: Zinc (Zn+2) transport via diffusion (extracellular to periplasm) | Zinc [extracellular space] <=> Zinc [periplasm] | several | - | YP_354009.1 or YP_354093.1 | -